MapMan bin: Cell cycle organisation > mitosis and meiosis > chromosome segregation > centromere assembly and maintenance > chromosome passenger complex (CPC) > kinase component beta-AURORA
Species: Triticum turgidum
Database: MapMan bin assignment (PLAZA 5.0)
Identifier: 13.3.2.2.1.1
Parent bin: Cell cycle organisation > mitosis and meiosis > chromosome segregation > centromere assembly and maintenance > chromosome passenger complex (CPC)

Genes assigned to this bin (3):
- TRITD1Av1G187750
- TRITD5Bv1G204190
- TRITD1Bv1G176610
